L-arginine biosynthesis in Sulfurirhabdus autotrophica

Class: Amino-acid biosynthesis. Proteins placed by automatic annotation (unreviewed entries).

Sub-pathway: N(2)-acetyl-L-ornithine from L-glutamate
Step 1 of 4: amino-acid N-acetyltransferase (EC 2.3.1.1). Genes: argA (EDC63_11291, A0A4R3XYC1)
  L-glutamate + acetyl-CoA = N-acetyl-L-glutamate + CoA + H(+) [RHEA:24292]
Step 1 of 4: amino-acid N-acetyltransferase (EC 2.3.1.1); glutamate N-acetyltransferase (EC 2.3.1.35). Genes: argJ (EDC63_11743, A0A4R3XXL5)
  L-glutamate + acetyl-CoA = N-acetyl-L-glutamate + CoA + H(+) [RHEA:24292]
  N(2)-acetyl-L-ornithine + L-glutamate = N-acetyl-L-glutamate + L-ornithine [RHEA:15349]
Step 2 of 4: acetylglutamate kinase (EC 2.7.2.8). Genes: argB (EDC63_11079, A0A4R3Y0N5)
  N-acetyl-L-glutamate + ATP = N-acetyl-L-glutamyl 5-phosphate + ADP [RHEA:14629]
Step 3 of 4: N-acetyl-gamma-glutamyl-phosphate reductase (EC 1.2.1.38). Genes: argC (EDC63_1118, A0A4R3Y2X1)
  N-acetyl-L-glutamate 5-semialdehyde + phosphate + NADP(+) = N-acetyl-L-glutamyl 5-phosphate + NADPH + H(+) [RHEA:21588]
Step 4 of 4: acetylornithine transaminase (EC 2.6.1.11). Genes: argD (EDC63_10337, A0A4R3YAJ4)
  N(2)-acetyl-L-ornithine + 2-oxoglutarate = N-acetyl-L-glutamate 5-semialdehyde + L-glutamate [RHEA:18049]

Sub-pathway: carbamoyl phosphate from bicarbonate
Step 1 of 1: carbamoyl-phosphate synthase (glutamine-hydrolyzing) (EC 6.3.5.5). Genes: carA (EDC63_101813, A0A4R3YHT7)
  hydrogencarbonate + L-glutamine + 2 ATP + H2O = carbamoyl phosphate + L-glutamate + 2 ADP + phosphate + 2 H(+) [RHEA:18633]
  L-glutamine + H2O = L-glutamate + NH4(+) [RHEA:15889]
Step 1 of 1: carbamoyl-phosphate synthase (glutamine-hydrolyzing) (EC 6.3.5.5); carbamoyl-phosphate synthase (ammonia) (EC 6.3.4.16). Genes: carB (EDC63_101812, A0A4R3YF68)
  hydrogencarbonate + L-glutamine + 2 ATP + H2O = carbamoyl phosphate + L-glutamate + 2 ADP + phosphate + 2 H(+) [RHEA:18633]
  hydrogencarbonate + NH4(+) + 2 ATP = carbamoyl phosphate + 2 ADP + phosphate + 2 H(+) [RHEA:18029]

Sub-pathway: L-arginine from L-ornithine and carbamoyl phosphate
Step 1 of 3: ornithine carbamoyltransferase (EC 2.1.3.3). Genes: EDC63_10338 (A0A4R3YAE2)
  carbamoyl phosphate + L-ornithine = L-citrulline + phosphate + H(+) [RHEA:19513]
Step 2 of 3: argininosuccinate synthase (EC 6.3.4.5). Genes: argG (EDC63_10340, A0A4V2W2P9)
  L-citrulline + L-aspartate + ATP = 2-(N(omega)-L-arginino)succinate + AMP + diphosphate + H(+) [RHEA:10932]
Step 3 of 3: argininosuccinate lyase (EC 4.3.2.1). Genes: argH (EDC63_10779, A0A4R3Y4Q6)
  2-(N(omega)-L-arginino)succinate = fumarate + L-arginine [RHEA:24020]
